Organism: Maricaulis salignorans. Proteins placed by automatic annotation (unreviewed entries).

Sub-pathway: IMP from 5-formamido-1-(5-phospho-D-ribosyl)imidazole-4-carboxamide
Step 1 of 1: IMP cyclohydrolase (EC 3.5.4.10); phosphoribosylaminoimidazolecarboxamide formyltransferase (EC 2.1.2.3). Genes: purH (SAMN04488568_10629, A0A1G9R466)
  IMP + H2O = 5-formamido-1-(5-phospho-D-ribosyl)imidazole-4-carboxamide [RHEA:18445]
  (6R)-10-formyltetrahydrofolate + 5-amino-1-(5-phospho-beta-D-ribosyl)imidazole-4-carboxamide = 5-formamido-1-(5-phospho-D-ribosyl)imidazole-4-carboxamide + (6S)-5,6,7,8-tetrahydrofolate [RHEA:22192]

Sub-pathway: N(1)-(5-phospho-D-ribosyl)glycinamide from 5-phospho-alpha-D-ribose 1-diphosphate
Step 1 of 2: amidophosphoribosyltransferase (EC 2.4.2.14). Genes: purF (SAMN04488568_11142, A0A1G9T5Z7)
  5-phospho-beta-D-ribosylamine + L-glutamate + diphosphate = 5-phospho-alpha-D-ribose 1-diphosphate + L-glutamine + H2O [RHEA:14905]
Step 2 of 2: phosphoribosylamine--glycine ligase (EC 6.3.4.13). Genes: purD (SAMN04488568_108112, A0A1G9S567)
  5-phospho-beta-D-ribosylamine + glycine + ATP = N(1)-(5-phospho-beta-D-ribosyl)glycinamide + ADP + phosphate + H(+) [RHEA:17453]

Sub-pathway: N(2)-formyl-N(1)-(5-phospho-D-ribosyl)glycinamide from N(1)-(5-phospho-D-ribosyl)glycinamide (10-formyl THF route)
Step 1 of 1: phosphoribosylglycinamide formyltransferase 1 (EC 2.1.2.2). Genes: purN (SAMN04488568_1118, A0A1G9T277)
  N(1)-(5-phospho-beta-D-ribosyl)glycinamide + (6R)-10-formyltetrahydrofolate = N(2)-formyl-N(1)-(5-phospho-beta-D-ribosyl)glycinamide + (6S)-5,6,7,8-tetrahydrofolate + H(+) [RHEA:15053]

Sub-pathway: 5-amino-1-(5-phospho-D-ribosyl)imidazole from N(2)-formyl-N(1)-(5-phospho-D-ribosyl)glycinamide
Step 1 of 2: phosphoribosylformylglycinamidine synthase (EC 6.3.5.3). Genes: purS (SAMN04488568_11363, A0A1G9TZG1), purL (SAMN04488568_11365, A0A1G9TZK2)
  N(2)-formyl-N(1)-(5-phospho-beta-D-ribosyl)glycinamide + L-glutamine + ATP + H2O = 2-formamido-N(1)-(5-O-phospho-beta-D-ribosyl)acetamidine + L-glutamate + ADP + phosphate + H(+) [RHEA:17129]
Step 1 of 2: phosphoribosylformylglycinamidine synthase (EC 6.3.5.3); glutaminase (EC 3.5.1.2). Genes: purQ (SAMN04488568_11364, A0A1G9TZM1)
  N(2)-formyl-N(1)-(5-phospho-beta-D-ribosyl)glycinamide + L-glutamine + ATP + H2O = 2-formamido-N(1)-(5-O-phospho-beta-D-ribosyl)acetamidine + L-glutamate + ADP + phosphate + H(+) [RHEA:17129]
  L-glutamine + H2O = L-glutamate + NH4(+) [RHEA:15889]
Step 2 of 2: phosphoribosylformylglycinamidine cyclo-ligase (EC 6.3.3.1). Genes: purM (SAMN04488568_1117, A0A1G9T2A0)
  2-formamido-N(1)-(5-O-phospho-beta-D-ribosyl)acetamidine + ATP = 5-amino-1-(5-phospho-beta-D-ribosyl)imidazole + ADP + phosphate + H(+) [RHEA:23032]

Sub-pathway: 5-amino-1-(5-phospho-D-ribosyl)imidazole-4-carboxylate from 5-amino-1-(5-phospho-D-ribosyl)imidazole (N5-CAIR route)
Step 1 of 2: 5-(carboxyamino)imidazole ribonucleotide synthase (EC 6.3.4.18). Genes: purK (SAMN04488568_10521, A0A1G9QI70)
  5-amino-1-(5-phospho-beta-D-ribosyl)imidazole + hydrogencarbonate + ATP = 5-carboxyamino-1-(5-phospho-D-ribosyl)imidazole + ADP + phosphate + 2 H(+) [RHEA:19317]
Step 2 of 2: 5-(carboxyamino)imidazole ribonucleotide mutase (EC 5.4.99.18). Genes: purE (SAMN04488568_10520, A0A1G9QH53)
  5-carboxyamino-1-(5-phospho-D-ribosyl)imidazole + H(+) = 5-amino-1-(5-phospho-D-ribosyl)imidazole-4-carboxylate [RHEA:13193]

Sub-pathway: 5-amino-1-(5-phospho-D-ribosyl)imidazole-4-carboxamide from 5-amino-1-(5-phospho-D-ribosyl)imidazole-4-carboxylate
Step 1 of 2: phosphoribosylaminoimidazolesuccinocarboxamide synthase (EC 6.3.2.6). Genes: purC (SAMN04488568_11362, A0A1G9TYX7)
  5-amino-1-(5-phospho-D-ribosyl)imidazole-4-carboxylate + L-aspartate + ATP = (2S)-2-[5-amino-1-(5-phospho-beta-D-ribosyl)imidazole-4-carboxamido]succinate + ADP + phosphate + 2 H(+) [RHEA:22628]
Step 2 of 2: adenylosuccinate lyase (EC 4.3.2.2). Genes: SAMN04488568_11358 (A0A1G9TYL2)
  N(6)-(1,2-dicarboxyethyl)-AMP = fumarate + AMP [RHEA:16853]
  (2S)-2-[5-amino-1-(5-phospho-beta-D-ribosyl)imidazole-4-carboxamido]succinate = 5-amino-1-(5-phospho-beta-D-ribosyl)imidazole-4-carboxamide + fumarate [RHEA:23920]

Pathway: IMP biosynthesis via de novo pathway (purine metabolism) in Maricaulis salignorans.
